Organism: Mus musculus (translated from human by orthology)
Evidence: text mining, prediction, high-throughput screens or automatic expansion of pathway diagrams; not curated as such by hand

Text-mined or predicted regulation:
1. Transcription factors without a cited paper, each regulates transcription of [this gene product]: Ets1 [PAZAR, DoRothEA confidence D]; Mitf [HOCOMOCO, JASPAR, PAZAR, DoRothEA confidence C]; Usf1, Usf2 [ENCODE-proximal]

Target: Taf6l
Identifier: H3BK01